Organism: Pseudomonas aeruginosa UCBPP-PA14. Proteins placed by automatic annotation (unreviewed entries).

Member: ethanolamine ammonia-lyase (EC 4.3.1.7). Genes: eutB (PA14_11770, A0A0H2ZEL8)
  ethanolamine = acetaldehyde + NH4(+) [RHEA:15313]

Pathway: ethanolamine degradation (amine and polyamine degradation) in Pseudomonas aeruginosa UCBPP-PA14.
